Butanoate metabolism in Cytobacillus depressus

Class: Lipid metabolism. Proteins placed by automatic annotation (unreviewed entries).

Other members. Genes: F7731_16660 (A0A6L3V4N7), F7731_05395 (A0A6L3V6J3)
